One subsystem of EMBL GEMs Aquamicrobium aerolatum DSM 21857, a genome-scale metabolic model of Aquamicrobium aerolatum DSM 21857: 5 reactions.
The model file names no subsystems; reactions are grouped by the subsystem or pathway that their identifiers have in BiGG, VMH, KEGG or MetaCyc, so a group may be only a fragment of its pathway.

1. FAO11
   ATP + 8 CoA + 6 FAD + 7 H2O + Hexadecenoate (n-C16:1) + 7 NAD+ → 8 Acetyl-CoA + AMP + 6 FADH2 + 7 H+ + 7 NADH + Diphosphate  (cytosol)

2. Fatty acid synthase  n C120, EC 2.3.1.85
   Decanoate (n-C10:0) + 3 H+ + Malonyl-CoA + 2 NADPH → CO2 + CoA + Dodecanoate (n-C12:0) + H2O + 2 NADP+  (cytosol)

3. PLCD
   H2O + Phosphatidyl 1D myo inositol → 1,2-Diacyl-sn-glycerol (dihexadecanoyl, n-C16:0) + H+ + 1D-myo-Inositol 1-phosphate  (cytosol)

4. PLIPA1E160, EC 3.1.1.32
   H2O + Phosphatidylethanolamine (dihexadecanoyl, n-C16:0) → 2-Acyl-sn-glycero-3-phosphoethanolamine (n-C16:0) + H+ + Hexadecanoate (n-C16:0)  (cytosol)

5. PLIPA1E180, EC 3.1.1.32
   H2O + Phosphatidylethanolamine (dioctadecanoyl, n-C18:0) → 2-Acyl-sn-glycero-3-phosphoethanolamine (n-C18:0) + H+ + Octadecanoate (n-C18:0)  (cytosol)

Subsystem: Fatty Acid Metabolism